A KEGG organism pathway
Organism: Carassius gibelio (silver crucian carp) (Eukaryotes > Animals > Fishes > Cypriniformes)
Projected from a reference pathway through KEGG orthologs, so not all of it need apply to this organism.

Reactions
  Phosphatidylcholine <=> Arachidonate. Phosphatidylcholine + H2O <=> 1-Acyl-sn-glycero-3-phosphocholine + Arachidonate (R01317, EC 3.1.1.4). Catalysed by secretory phospholipase A2: 127970713, pla2g10 (127952397), 127963415, 127964176, proca1 (127972205), 127949236, pla2g12a (127977195), 128026677, 128018450, 128018451, 128029355, pla2g3 (128020830); phospholipase B1, membrane-associated: si:dkey-177p2.18 (127984207), 127933494, 127976371, 127938651; cytosolic phospholipase A2: 127951049, 127958220, 127958222, 127958226, 127975981, pla2g4f.2 (127976023), 127938002, 128031646, 128014908, 128014909, 128014910, 128014911, 128015010, 128015011, 128015012, 128015013, 128027394; calcium-independent phospholipase A2: 127943243, 127987925; HRAS-like suppressor 3: rarres3l (127971657), 127971758, 127978634, 128027025, 128027152, 128027155, 128027520.
  Arachidonate => Prostaglandin G2. Arachidonate + 2 Oxygen <=> Prostaglandin G2 (R01590, EC 1.14.99.1). Catalysed by prostaglandin-endoperoxide synthase 1: ptgs1 (127958462), 127997173; prostaglandin-endoperoxide synthase 2: 127983392, 127950607, 127939042, 128027375.
  Prostaglandin G2 => Prostaglandin H2. Prostaglandin H2 + Acceptor + H2O <=> Prostaglandin G2 + Reduced acceptor (R00073, EC 1.14.99.1). Catalysed by prostaglandin-endoperoxide synthase 1: ptgs1, 127997173; prostaglandin-endoperoxide synthase 2: 127983392, 127950607, 127939042, 128027375.
  Prostaglandin F2alpha => 15-Keto-prostaglandin F2alpha. Prostaglandin F2alpha + NAD+ <=> 15-Keto-prostaglandin F2alpha + NADH + H+ (R02683, EC 1.1.1.141). Catalysed by 15-hydroxyprostaglandin dehydrogenase (NAD): 127941507, 127956137, hpgd (127948363), 127985635, 127985636, 127985637, 128016546.
  Prostaglandin H2 <=> Prostaglandin E2 (R02265, EC 5.3.99.3). Catalysed by microsomal prostaglandin-E synthase 2: ptgesl (127962893); microsomal prostaglandin-E synthase 1: 127958377, 128006238; cytosolic prostaglandin-E synthase: 127944790, 127945059, 128011631, 128012048.
  Prostaglandin E2 => (5Z,13E)-11alpha-Hydroxy-9,15-dioxoprost-5,13-dienoate. Prostaglandin E2 + NAD+ <=> (5Z,13E)-11alpha-Hydroxy-9,15-dioxoprost-5,13-dienoate + NADH + H+ (R02580, EC 1.1.1.141). Catalysed by 15-hydroxyprostaglandin dehydrogenase (NAD): 127941507, 127956137, hpgd, 127985635, 127985636, 127985637, 128016546.
  (5Z,13E)-11alpha-Hydroxy-9,15-dioxoprost-5,13-dienoate => (5Z)-11alpha-Hydroxy-9,15-dioxoprostanoate. (5Z)-11alpha-Hydroxy-9,15-dioxoprostanoate + NAD+ <=> (5Z,13E)-11alpha-Hydroxy-9,15-dioxoprost-5,13-dienoate + NADH + H+ (R04556, EC 1.3.1.48). Catalysed by prostaglandin reductase 1: ptgr1.2 (127962130), ptgr1.1 (128017127); prostaglandin reductase 2: 127933599.
  (5Z,13E)-11alpha-Hydroxy-9,15-dioxoprost-5,13-dienoate => (5Z)-11alpha-Hydroxy-9,15-dioxoprostanoate. (5Z)-11alpha-Hydroxy-9,15-dioxoprostanoate + NADP+ <=> (5Z,13E)-11alpha-Hydroxy-9,15-dioxoprost-5,13-dienoate + NADPH + H+ (R04557, EC 1.3.1.48). Catalysed by prostaglandin reductase 1: ptgr1.2, ptgr1.1; prostaglandin reductase 2: 127933599.
  Prostaglandin E2 => Prostaglandin F2alpha. Prostaglandin F2alpha + NADP+ <=> Prostaglandin E2 + NADPH + H+ (R02581, EC 1.1.1.184, 1.1.1.189). Catalysed by carbonyl reductase 1: 127949742, cbr1l (127985943), 128018510.
  Prostaglandin H2 <=> Prostaglandin D2 (R02266, EC 5.3.99.2). Catalysed by prostaglandin-H2 D-isomerase: 127946148, zgc:153704 (127957115), 127976510, 128013389, 127988131.
  Prostaglandin H2 <=> Prostaglandin I2 (R02267, EC 5.3.99.4). Catalysed by prostacyclin synthase: 127959175, 128015881.
  Prostaglandin H2 <=> Thromboxane A2 (R02268, EC 5.3.99.5). Catalysed by thromboxane-A synthase: tbxas1 (127934180), 127976933.
  Prostaglandin H2 => Prostaglandin F2alpha. Thioredoxin + Prostaglandin H2 <=> Thioredoxin disulfide + Prostaglandin F2alpha (R09506, EC 1.11.1.20). Catalysed by prostamide/prostaglandin F2alpha synthase: prxl2b (128022057).
  Arachidonate => 15(S)-HPETE. Arachidonate + Oxygen <=> 15(S)-HPETE (R01593, EC 1.13.11.33). Catalysed by arachidonate 15-lipoxygenase (second type) / 8-lipoxygenase (S-type): 127934057, 128013818, 128014767.
  15(S)-HPETE => (15S)-15-Hydroxy-5,8,11-cis-13-trans-eicosatetraenoate. 2 Glutathione + 15(S)-HPETE <=> Glutathione disulfide + (15S)-15-Hydroxy-5,8,11-cis-13-trans-eicosatetraenoate + H2O (R07035, EC 1.11.1.12). Catalysed by phospholipid-hydroperoxide glutathione peroxidase: gpx4b (127951669), gpx4a (127943422), 127938347.
  15(S)-HPETE <=> 15H-11,12-EETA (R07042, EC 1.14.14.1). Catalysed by cytochrome P450 family 2 subfamily J: 127944356, 127944764, 127956825, 127939007, 127939011, 127939012.
  15H-11,12-EETA => 11,12,15-THETA. 15H-11,12-EETA + H2O <=> 11,12,15-THETA (R07044, EC 1.14.14.1). Catalysed by cytochrome P450 family 2 subfamily J: 127944356, 127944764, 127956825, 127939007, 127939011, 127939012.
  15(S)-HPETE <=> 11H-14,15-EETA (R07043, EC 1.14.14.1). Catalysed by cytochrome P450 family 2 subfamily J: 127944356, 127944764, 127956825, 127939007, 127939011, 127939012.
  11H-14,15-EETA => 11,14,15-THETA. 11H-14,15-EETA + H2O <=> 11,14,15-THETA (R07045, EC 1.14.14.1). Catalysed by cytochrome P450 family 2 subfamily J: 127944356, 127944764, 127956825, 127939007, 127939011, 127939012.
  Arachidonate => 5(S)-HPETE. Arachidonate + Oxygen <=> 5(S)-HPETE (R01595, EC 1.13.11.34). Catalysed by arachidonate 5-lipoxygenase: 127955930, 127967689, 127970034, 128026407.
  5(S)-HPETE => Leukotriene A4. 5(S)-HPETE <=> Leukotriene A4 + H2O (R03058, EC 1.13.11.34). Catalysed by arachidonate 5-lipoxygenase: 127955930, 127967689, 127970034, 128026407.
  Leukotriene A4 => Leukotriene B4. Leukotriene A4 + H2O <=> Leukotriene B4 (R03057, EC 3.3.2.6). Catalysed by leukotriene-A4 hydrolase: lta4h (127956839), 127977404.
  Leukotriene B4 => 12-Keto-leukotriene B4. Leukotriene B4 + NAD+ <=> 12-Keto-leukotriene B4 + H+ + NADH (R03863, EC 1.3.1.48). Catalysed by prostaglandin reductase 1: ptgr1.2, ptgr1.1; prostaglandin reductase 2: 127933599.
  Leukotriene B4 => 12-Keto-leukotriene B4. Leukotriene B4 + NADP+ <=> 12-Keto-leukotriene B4 + H+ + NADPH (R03864, EC 1.3.1.48). Catalysed by prostaglandin reductase 1: ptgr1.2, ptgr1.1; prostaglandin reductase 2: 127933599.
  Leukotriene A4 => Leukotriene C4. Leukotriene A4 + Glutathione <=> Leukotriene C4 (R03059, EC 4.4.1.20). Catalysed by leukotriene-C4 synthase: ltc4s (127971302), 127971303, 128026932.
  Leukotriene C4 => Leukotriene D4. Leukotriene C4 + H2O <=> Leukotriene D4 + L-Glutamate (R09875, EC 3.4.19.14). Catalysed by gamma-glutamyltranspeptidase / glutathione hydrolase / leukotriene-C4 hydrolase: 127980758, 127964066, ggt1b (127966010), ggt5b (127966011), 127948937, ggt1a (128018430), ggt5a (128018431), 128020700.
  5(S)-HPETE => 5(S)-HETE. 2 Glutathione + 5(S)-HPETE <=> Glutathione disulfide + 5(S)-HETE + H2O (R07034, EC 1.11.1.12). Catalysed by phospholipid-hydroperoxide glutathione peroxidase: gpx4b, gpx4a, 127938347.
  Arachidonate => 12(S)-HPETE. Arachidonate + Oxygen <=> 12(S)-HPETE (R01596, EC 1.13.11.31). Catalysed by arachidonate 12-lipoxygenase: alox12 (127961063), 128017081, 128017082.
  12(S)-HPETE <=> Hepoxilin A3 (R07039, EC 5.4.4.7). Catalysed by hydroperoxy icosatetraenoate dehydratase/isomerase: si:dkey-17e16.9 (127985407).
  12(S)-HPETE <=> Hepoxilin B3 (R07040, EC 5.4.4.7). Catalysed by hydroperoxy icosatetraenoate dehydratase/isomerase: si:dkey-17e16.9.
  12(S)-HPETE => 12(S)-HETE. 2 Glutathione + 12(S)-HPETE <=> Glutathione disulfide + 12(S)-HETE + H2O (R13043, EC 1.11.1.12). Catalysed by phospholipid-hydroperoxide glutathione peroxidase: gpx4b, gpx4a, 127938347.
  12(S)-HPETE => 12-OxoETE. 12(S)-HPETE <=> 12-OxoETE + H2O (R13045, EC 4.2.1.152). Catalysed by hydroperoxy icosatetraenoate dehydratase/isomerase: si:dkey-17e16.9.
  12(R)-HPETE => 12-OxoETE. 12(R)-HPETE <=> 12-OxoETE + H2O (R13044, EC 4.2.1.152). Catalysed by hydroperoxy icosatetraenoate dehydratase/isomerase: si:dkey-17e16.9.
  Arachidonate => 20-HETE. Arachidonate + [Reduced NADPH---hemoprotein reductase] + Oxygen <=> 20-HETE + [Oxidized NADPH---hemoprotein reductase] + H2O (R07041, EC 1.14.14.80). Catalysed by long-chain fatty acid omega-monooxygenase: cyp2u1 (127948990).
  Arachidonate => 19(S)-HETE. Arachidonate + [Reduced NADPH---hemoprotein reductase] + Oxygen <=> 19(S)-HETE + [Oxidized NADPH---hemoprotein reductase] + H2O (R07046, EC 1.14.14.1, 1.14.14.80). Catalysed by cytochrome P450 family 2 subfamily J: 127944356, 127944764, 127956825, 127939007, 127939011, 127939012; long-chain fatty acid omega-monooxygenase: cyp2u1.
  Arachidonate => 14,15-EET. Arachidonate + Oxygen + NADPH + H+ <=> 14,15-EET + NADP+ + H2O (R07048, EC 1.14.14.1). Catalysed by cytochrome P450 family 2 subfamily J: 127944356, 127944764, 127956825, 127939007, 127939011, 127939012.
  14,15-EET => 14,15-DHET. 14,15-EET + H2O <=> 14,15-DHET (R07108, EC 3.3.2.10). Catalysed by soluble epoxide hydrolase / lipid-phosphate phosphatase: ephx2 (127976311), 128031809.
  Arachidonate => 11,12-EET. Arachidonate + Oxygen + NADPH + H+ <=> 11,12-EET + NADP+ + H2O (R07050, EC 1.14.14.1). Catalysed by cytochrome P450 family 2 subfamily J: 127944356, 127944764, 127956825, 127939007, 127939011, 127939012.
  11,12-EET => 11,12-DHET. 11,12-EET + H2O <=> 11,12-DHET (R07109, EC 3.3.2.10). Catalysed by soluble epoxide hydrolase / lipid-phosphate phosphatase: ephx2, 128031809.
  Arachidonate => 8,9-EET. Arachidonate + Oxygen + NADPH + H+ <=> 8,9-EET + NADP+ + H2O (R07051, EC 1.14.14.1). Catalysed by cytochrome P450 family 2 subfamily J: 127944356, 127944764, 127956825, 127939007, 127939011, 127939012.
  8,9-EET => 8,9-DHET. 8,9-EET + H2O <=> 8,9-DHET (R07110, EC 3.3.2.10). Catalysed by soluble epoxide hydrolase / lipid-phosphate phosphatase: ephx2, 128031809.
  Arachidonate => 5,6-EET. Arachidonate + Oxygen + NADPH + H+ <=> 5,6-EET + NADP+ + H2O (R07052, EC 1.14.14.1). Catalysed by cytochrome P450 family 2 subfamily J: 127944356, 127944764, 127956825, 127939007, 127939011, 127939012.
  5,6-EET => 5,6-DHET. 5,6-EET + H2O <=> 5,6-DHET (R07111, EC 3.3.2.10). Catalysed by soluble epoxide hydrolase / lipid-phosphate phosphatase: ephx2, 128031809.
  Arachidonate => 8(S)-HPETE. Arachidonate + Oxygen <=> 8(S)-HPETE (R07053, EC 1.13.11.-). Catalysed by arachidonate 15-lipoxygenase (second type) / 8-lipoxygenase (S-type): 127934057, 128013818, 128014767.

Compounds on the reference map, across all species
Phosphatidylcholine; Arachidonate; Prostaglandin H2; Prostaglandin E2; Prostaglandin F2alpha; Prostaglandin D2; Leukotriene A4; Prostaglandin I2; Leukotriene B4; Leukotriene C4; Thromboxane A2; 20-Hydroxyleukotriene E4; 15-OxoETE; (5Z)-11alpha-Hydroxy-9,15-dioxoprostanoate; (5Z,13E)-11alpha-Hydroxy-9,15-dioxoprost-5,13-dienoate; (15S)-15-Hydroxy-5,8,11-cis-13-trans-eicosatetraenoate; (5Z,13E)-9alpha-Hydroxy-11,15-dioxoprosta-5,13-dienoate; 5(S)-HETE; 8(R)-HPETE; (5Z,13E)-6,9alpha-Epoxy-11alpha-hydroxy-15-oxoprosta-5,13-dienoate; 20-OH-Leukotriene B4; 5(S)-HPETE; 12-Keto-leukotriene B4; 20-COOH-Leukotriene B4; Leukotriene D4; Leukotriene E4; Prostaglandin A2; Prostaglandin B2; Prostaglandin C2; Prostaglandin G2; Prostaglandin J2; Delta-12-Prostaglandin J2; 11-epi-Prostaglandin F2alpha; 15-Keto-prostaglandin F2alpha; 6-Keto-prostaglandin F1alpha; 6-Keto-prostaglandin E1; Thromboxane B2; 11-Dehydro-thromboxane B2; 12(S)-HPETE; 15(S)-HPETE; Lipoxin A4; Lipoxin B4; Leukotriene F4; 9,11,15-Trihydroxy-prosta-5,13-dien-1-oic acid; 15-Deoxy-Delta12,14-PGJ2; 5-OxoETE; 20-HETE; 19(S)-HETE; 5,6-EET; 8,9-EET; 11,12-EET; 14,15-EET; 5,6-DHET; 8,9-DHET; 11,12-DHET; 14,15-DHET; 8(S)-HETE; 12(S)-HETE; 16(R)-HETE; 9(S)-HETE; 11(R)-HETE; 15H-11,12-EETA; 11,12,15-THETA; 2,3-Dinor-8-iso prostaglandin F2alpha; 2,3-Dinor-8-iso prostaglandin F1alpha; 12-OxoETE; Hepoxilin A3; Trioxilin A3; Hepoxilin B3; Trioxilin B3; 12(R)-HPETE; 11H-14,15-EETA; 11,14,15-THETA; 5,6-Epoxytetraene; 11(R)-HPETE; 9(S)-HPETE; 12(R)-HETE; 8(S)-HPETE; 8(R)-HETE

The pathway described above: Arachidonic acid metabolism - Carassius gibelio (silver crucian carp)
KEGG pathway cgib00590
Class: Metabolism > Lipid metabolism

Related pathways
  Linoleic acid metabolism
